Organism: Kosakonia arachidis. Proteins placed by automatic annotation (unreviewed entries).

Member: cysteine desulfurase (EC 2.8.1.7). Genes: iscS (SAMN05192562_10650, A0A1I7DPP2)
  (sulfur carrier)-H + L-cysteine = (sulfur carrier)-SH + L-alanine [RHEA:43892]
Member: cysteine desulfurase (EC 2.8.1.7); selenocysteine lyase (EC 4.4.1.16). Genes: sufS (SAMN05192562_1011125, A0A1I6ZF13)
  (sulfur carrier)-H + L-cysteine = (sulfur carrier)-SH + L-alanine [RHEA:43892]
  L-selenocysteine + AH2 = hydrogenselenide + L-alanine + A + H(+) [RHEA:11632]
Other members. Genes: sufE (SAMN05192562_1011126, A0A1I6ZF43)

Pathway: iron-sulfur cluster biosynthesis (cofactor biosynthesis) in Kosakonia arachidis.
